Two-component system - Rhizobium grahamii
KEGG pathway rgr02020
Organism: Rhizobium grahamii (Prokaryotes > Bacteria > Alphaproteobacteria > Rhizobium)
The steps and any description are KEGG's general ones. This genome's genes are matched to them by orthology.
Class: Environmental Information Processing > Signal transduction

[Interactions and regulation (reference wiring, genes placed by orthology)]
- Orthophosphate is linked to phoR (relation type not given).
- phoR activates phoB by phosphorylation.
- phoB induces expression of phoA.
- Potassium cation is linked to FZ934_10235 [envZ] (relation type not given).
- FZ934_10235 [envZ] activates FZ934_20585 [ompR] by phosphorylation.

[Genes]
- phoR (FZ934_18930): phosphate regulon sensor histidine kinase PhoR [K07636; EC 2.7.13.3]
- phoB (FZ934_18960): phosphate regulon transcriptional regulatory protein PhoB [K07657]
- phoA (FZ934_07270): alkaline phosphatase [K01077; EC 3.1.3.1]
- FZ934_15250: alkaline phosphatase [K01113; EC 3.1.3.1]
- [EC:3.1.3.1]
- FZ934_18935: phosphonate ABC transporter substrate-binding protein [K02040]
- FZ934_10235: HAMP domain-containing protein [K07638; EC 2.7.13.3]
- FZ934_20585: response regulator [K07659]
- FZ934_03150: Do family serine endopeptidase [K04771; EC 3.4.21.107]
- FZ934_09005: Do family serine endopeptidase [K04771; EC 3.4.21.107]
- FZ934_25715: DegQ family serine endoprotease [K04771; EC 3.4.21.107]
- FZ934_26185: DegQ family serine endoprotease [K04771; EC 3.4.21.107]
- FZ934_03210: efflux RND transporter periplasmic adaptor subunit [K07799]
- FZ934_25700: efflux RND transporter periplasmic adaptor subunit [K07799]
- FZ934_03205: efflux RND transporter permease subunit [K07788]
- FZ934_25705: MMPL family transporter [K07788]
- uraH (FZ934_10885): hydroxyisourate hydrolase [K07127; EC 3.5.2.17]
- msrP (FZ934_04685): protein-methionine-sulfoxide reductase catalytic subunit MsrP [K07147; EC 1.8.-.-]
- msrQ (FZ934_04680): protein-methionine-sulfoxide reductase heme-binding subunit MsrQ [K17247]
- FZ934_00600: flagellin [K02406]
- FZ934_00605: flagellin [K02406]
- FZ934_00610: flagellin [K02406]
- FZ934_00615: flagellin [K02406]
- FZ934_09080: flagellin [K02406]
